Organism: Pisum sativum
Source: MapMan bin assignment (PLAZA 5.0)

Component COX11 (1):
Psat5g142040

Component COX15 (1):
Psat2g005560

Component COX16 (1):
Psat6g182760

Component COX17 (2):
Psat5g244480, Psat5g287360

Membrane insertase component COX18/Oxa1 (3):
Psat4g003840, Psat7g111880, Psat7g112000

Component COX19 (1):
Psat4g197560

Component SURF1 (1):
Psat1g030240

Metallochaperone component HCC/SCO1 (2):
Psat3g126840, Psat7g053680

MapMan bin: Cellular respiration > oxidative phosphorylation > cytochrome c oxidase complex > accessory assembly components
Identifier: 2.4.5.2
Parent bin: Cellular respiration > oxidative phosphorylation > cytochrome c oxidase complex
Child terms with annotated genes: Cellular respiration > oxidative phosphorylation > cytochrome c oxidase complex > accessory assembly components > component COX11 (1); Cellular respiration > oxidative phosphorylation > cytochrome c oxidase complex > accessory assembly components > component COX15 (1); Cellular respiration > oxidative phosphorylation > cytochrome c oxidase complex > accessory assembly components > component COX16 (1); Cellular respiration > oxidative phosphorylation > cytochrome c oxidase complex > accessory assembly components > component COX17 (2); Cellular respiration > oxidative phosphorylation > cytochrome c oxidase complex > accessory assembly components > membrane insertase component COX18/Oxa1 (3); Cellular respiration > oxidative phosphorylation > cytochrome c oxidase complex > accessory assembly components > component COX19 (1); Cellular respiration > oxidative phosphorylation > cytochrome c oxidase complex > accessory assembly components > component SURF1 (1); Cellular respiration > oxidative phosphorylation > cytochrome c oxidase complex > accessory assembly components > metallochaperone component HCC/SCO1 (2)
